L-proline biosynthesis in Oriolus oriolus

Class: Amino-acid biosynthesis. Proteins placed by automatic annotation (unreviewed entries).

Sub-pathway: L-glutamate 5-semialdehyde from L-glutamate
Step 2 of 2: glutamate-5-semialdehyde dehydrogenase (EC 1.2.1.41); glutamate 5-kinase (EC 2.7.2.11). Genes: Aldh18a1 (ORIORI_R04231, A0A7L1P6E3)
  L-glutamate 5-semialdehyde + phosphate + NADP(+) = L-glutamyl 5-phosphate + NADPH + H(+) [RHEA:19541]
  L-glutamate + ATP = L-glutamyl 5-phosphate + ADP [RHEA:14877]

Sub-pathway: L-glutamate 5-semialdehyde from L-ornithine
Step 1 of 1: ornithine aminotransferase (EC 2.6.1.13). Genes: Oat (ORIORI_R10011, A0A7L1PPL7)
  a 2-oxocarboxylate + L-ornithine = L-glutamate 5-semialdehyde + an L-alpha-amino acid [RHEA:13877]
  L-ornithine + 2-oxoglutarate = L-glutamate 5-semialdehyde + L-glutamate [RHEA:25160]

Sub-pathway: L-proline from L-glutamate 5-semialdehyde
Step 1 of 1: pyrroline-5-carboxylate reductase (EC 1.5.1.2). Genes: Pycr2 (ORIORI_R06158, A0A7L1Q1I6)
  L-proline + NAD(+) = (S)-1-pyrroline-5-carboxylate + NADH + 2 H(+) [RHEA:14105]
  L-proline + NADP(+) = (S)-1-pyrroline-5-carboxylate + NADPH + 2 H(+) [RHEA:14109]
Step 1 of 1: pyrroline-5-carboxylate reductase (EC 1.5.1.2). Genes: Pycr3 (ORIORI_R09886, A0A7L1Q6U6)
  L-proline + NADP(+) = (S)-1-pyrroline-5-carboxylate + NADPH + 2 H(+) [RHEA:14109]
  L-proline + NAD(+) = (S)-1-pyrroline-5-carboxylate + NADH + 2 H(+) [RHEA:14105]
